A KEGG organism pathway
Organism: Actinobacillus suis ATCC 33415 (Prokaryotes > Bacteria > other Gammaproteobacteria > Actinobacillus)
Genes are placed on KEGG's reference pathway by orthology. The organism may not use every step.

Reactions:
* L-Glutamate <=> Ammonia + 2-Oxoglutarate. L-Glutamate + NADP+ + H2O <=> 2-Oxoglutarate + Ammonia + NADPH + H+ (R00248, EC 1.4.1.4). Catalysed by glutamate dehydrogenase (NADP+): ASU1_02515.
* L-Glutamate => L-Glutamine. ATP + L-Glutamate + Ammonia <=> ADP + Orthophosphate + L-Glutamine (R00253, EC 6.3.1.2). Catalysed by glutamine synthetase: ASU1_07555.
* L-Glutamine => D-Glucosamine 6-phosphate. L-Glutamine + D-Fructose 6-phosphate <=> L-Glutamate + D-Glucosamine 6-phosphate (R00768, EC 2.6.1.16). Catalysed by glutamine---fructose-6-phosphate transaminase (isomerizing): ASU1_09485.
* L-Glutamine => 5-Phosphoribosylamine. 5-Phosphoribosylamine + Diphosphate + L-Glutamate <=> L-Glutamine + 5-Phospho-alpha-D-ribose 1-diphosphate + H2O (R01072, EC 2.4.2.14). Catalysed by amidophosphoribosyltransferase: ASU1_02490.
* (S)-1-Pyrroline-5-carboxylate <=> L-Glutamate. (S)-1-Pyrroline-5-carboxylate + NAD+ + 2 H2O <=> L-Glutamate + NADH + H+ (R00707, EC 1.2.1.88). Catalysed by RHH-type transcriptional regulator, proline utilization regulon repressor / proline dehydrogenase / delta 1-pyrroline-5-carboxylate dehydrogenase: ASU1_06660.
* (S)-1-Pyrroline-5-carboxylate <=> L-Glutamate. (S)-1-Pyrroline-5-carboxylate + NADP+ + 2 H2O <=> L-Glutamate + NADPH + H+ (R00708, EC 1.2.1.88). Catalysed by RHH-type transcriptional regulator, proline utilization regulon repressor / proline dehydrogenase / delta 1-pyrroline-5-carboxylate dehydrogenase: ASU1_06660.
* L-Alanine <=> Pyruvate. L-Alanine + 2-Oxoglutarate <=> Pyruvate + L-Glutamate (R00258, EC 2.6.1.2). Catalysed by alanine-synthesizing transaminase: ASU1_01160.
* L-Aspartate <=> Oxaloacetate. L-Aspartate + 2-Oxoglutarate <=> Oxaloacetate + L-Glutamate (R00355, EC 2.6.1.1). Catalysed by aspartate aminotransferase: ASU1_03470.
* L-Aspartate => L-Asparagine. ATP + L-Aspartate + Ammonia <=> AMP + Diphosphate + L-Asparagine (R00483, EC 6.3.1.1). Catalysed by aspartate--ammonia ligase: ASU1_08235.
* L-Asparagine => L-Aspartate. L-Asparagine + H2O <=> L-Aspartate + Ammonia (R00485, EC 3.5.1.1). Catalysed by L-asparaginase: ASU1_03480, ansB (ASU1_06515).
* L-Aspartate => Fumarate. L-Aspartate <=> Fumarate + Ammonia (R00490, EC 4.3.1.1). Catalysed by aspartate ammonia-lyase: aspA (ASU1_05835).
* L-Aspartate => N6-(1,2-Dicarboxyethyl)-AMP. GTP + IMP + L-Aspartate <=> GDP + Orthophosphate + N6-(1,2-Dicarboxyethyl)-AMP (R01135, EC 6.3.4.4). Catalysed by adenylosuccinate synthase: ASU1_01440.
* N6-(1,2-Dicarboxyethyl)-AMP => Fumarate. N6-(1,2-Dicarboxyethyl)-AMP <=> Fumarate + AMP (R01083, EC 4.3.2.2). Catalysed by adenylosuccinate lyase: ASU1_04850.
* L-Aspartate => N-(L-Arginino)succinate. ATP + L-Citrulline + L-Aspartate <=> AMP + Diphosphate + N-(L-Arginino)succinate (R01954, EC 6.3.4.5). Catalysed by argininosuccinate synthase: ASU1_02475.
* N-(L-Arginino)succinate => Fumarate. N-(L-Arginino)succinate <=> Fumarate + L-Arginine (R01086, EC 4.3.2.1). Catalysed by argininosuccinate lyase: ASU1_00810.

This pathway is Alanine, aspartate and glutamate metabolism - Actinobacillus suis ATCC 33415.
KEGG pathway ass00250
Class: Metabolism > Amino acid metabolism
